Organism: Beta vulgaris subsp. vulgaris
Source: MapMan bin assignment (MapMan store resource 534)

Genes assigned to this bin (2):
- bv1_000190_ckiq
- bv8_202170_qmjz

MapMan bin: Secondary metabolism > phenolics > flavonoid biosynthesis > flavonols > flavonol synthase
Identifier: 9.2.2.6.1
Parent bin: Secondary metabolism > phenolics > flavonoid biosynthesis > flavonols
